One subsystem of EMBL GEMs Desulfosporosinus acididurans M1, a genome-scale metabolic model of Desulfosporosinus acididurans M1: 70 reactions and 74 genes.
The model file names no subsystems; reactions are grouped by the subsystem or pathway that their identifiers have in BiGG, VMH, KEGG or MetaCyc, so a group may be only a fragment of its pathway.

1. 2 Phosphoglycolate transport inout via proton symport
   H+ [extracellular space] + 2-Phosphoglycolate [extracellular space] <-> 2-Phosphoglycolate [cytosol] + H+ [cytosol]

2. L-alanine transport via ABC system
   ATP [cytosol] + H2O [cytosol] + L-Alanine [extracellular space] -> ADP [cytosol] + L-Alanine [cytosol] + H+ [cytosol] + Phosphate [cytosol]
   Genes: WP_047808834.1 and WP_047808835.1 and WP_047808836.1 and WP_047808837.1 and WP_047809054.1

3. L-arabinose transport via proton symport
   L-Arabinose [extracellular space] + H+ [extracellular space] <-> L-Arabinose [cytosol] + H+ [cytosol]
   Genes: WP_047809134.1

4. L aspartate reversible transport via proton symport
   L-Aspartate [extracellular space] + H+ [extracellular space] <-> L-Aspartate [cytosol] + H+ [cytosol]
   Genes: WP_047810563.1

5. Beta Alanine transport in via proton symport
   Beta-Alanine [extracellular space] + H+ [extracellular space] -> Beta-Alanine [cytosol] + H+ [cytosol]
   Genes: WP_053006537.1

6. Calcium efflux  via ABC system, EC 3.6.3, 3.6.3.8
   ATP [cytosol] + Calcium [cytosol] + H2O [cytosol] -> ADP [cytosol] + H+ [cytosol] + Phosphate [cytosol] + Calcium [extracellular space]
   Genes: WP_047811084.1

7. Calcium transport inout via proton antiporter
   Calcium [cytosol] + H+ [extracellular space] <-> H+ [cytosol] + Calcium [extracellular space]
   Genes: WP_047810428.1

8. Cadmium transport out via ABC system, EC 3.6.3.46
   ATP [cytosol] + Cadmium [cytosol] + H2O [cytosol] -> ADP [cytosol] + H+ [cytosol] + Phosphate [cytosol] + Cadmium [extracellular space]
   Genes: WP_083996323.1

9. Choline sulfate transport in via ABC system
   ATP [cytosol] + H2O [cytosol] + Choline sulfate [extracellular space] -> ADP [cytosol] + H+ [cytosol] + Phosphate [cytosol] + Choline sulfate [cytosol]

10. Cobalt transport via ABC system
   ATP [cytosol] + H2O [cytosol] + Co2+ [extracellular space] -> ADP [cytosol] + Co2+ [cytosol] + H+ [cytosol] + Phosphate [cytosol]
   Genes: WP_047809634.1 and WP_047809635.1 and WP_047809636.1

11. D-alanine transport via proton symport
   D-Alanine [extracellular space] + H+ [extracellular space] <-> D-Alanine [cytosol] + H+ [cytosol]
   Genes: WP_047811740.1

12. Dipeptide transport via ABC system  cgly
   ATP [cytosol] + H2O [cytosol] + Cys-Gly [extracellular space] -> ADP [cytosol] + Cys-Gly [cytosol] + H+ [cytosol] + Phosphate [cytosol]
   Genes: WP_047811046.1 and WP_047811047.1 and WP_047811048.1 and WP_047811049.1

13. D-serine transport via proton symport
   H+ [extracellular space] + D-Serine [extracellular space] <-> H+ [cytosol] + D-Serine [cytosol]
   Genes: WP_047811740.1

14. Iron (II) transport via ABC system
   ATP [cytosol] + H2O [cytosol] + Fe2+ [extracellular space] -> ADP [cytosol] + Fe2+ [cytosol] + H+ [cytosol] + Phosphate [cytosol]
   Genes: WP_047808289.1 or WP_047809980.1 or (WP_047808289.1 and WP_047808290.1)

15. Iron (III) transport via ABC system, EC 3.6.3.30
   ATP [cytosol] + H2O [cytosol] + Fe3+ [extracellular space] -> ADP [cytosol] + Fe3+ [cytosol] + H+ [cytosol] + Phosphate [cytosol]
   Genes: (WP_047811271.1 and WP_047811275.1 and WP_047811276.1) or (WP_047811275.1 and WP_047811276.1 and WP_047811277.1)

16. Formate transport in via proton symport
   Formate [extracellular space] + H+ [extracellular space] -> Formate [cytosol] + H+ [cytosol]
   Genes: WP_047811859.1

17. D-galactose transport via ABC system, EC 3.6.3.17
   ATP [cytosol] + H2O [cytosol] + D-Galactose [extracellular space] -> ADP [cytosol] + D-Galactose [cytosol] + H+ [cytosol] + Phosphate [cytosol]
   Genes: WP_047810475.1

18. D galactose transport in via proton symport
   D-Galactose [extracellular space] + H+ [extracellular space] -> D-Galactose [cytosol] + H+ [cytosol]
   Genes: WP_047809134.1

19. Galactitol transport via PEP:Pyr PTS
   Phosphoenolpyruvate [cytosol] + Galactitol [extracellular space] -> Galactitol 1-phosphate [cytosol] + Pyruvate [cytosol]

20. D-galacturonate transport via proton symport, reversible
   D-Galacturonate [extracellular space] + H+ [extracellular space] <-> D-Galacturonate [cytosol] + H+ [cytosol]
   Genes: WP_047809330.1

21. D-glucuronate transport via proton symport, reversible
   D-Glucuronate [extracellular space] + H+ [extracellular space] <-> D-Glucuronate [cytosol] + H+ [cytosol]
   Genes: WP_047809330.1

22. L-glutamine transport via ABC system, EC 3.6.3.21
   ATP [cytosol] + H2O [cytosol] + L-Glutamine [extracellular space] -> ADP [cytosol] + L-Glutamine [cytosol] + H+ [cytosol] + Phosphate [cytosol]
   Genes: WP_047808887.1 and WP_053006515.1 and WP_053006517.1

23. L-glutamate transport via ABC system, EC 3.6.3.21
   ATP [cytosol] + H2O [cytosol] + L-Glutamate [extracellular space] -> ADP [cytosol] + L-Glutamate [cytosol] + H+ [cytosol] + Phosphate [cytosol]
   Genes: WP_047808888.1 and WP_047811646.1

24. L glutamate transport via proton symport  reversible
   L-Glutamate [extracellular space] + H+ [extracellular space] <-> L-Glutamate [cytosol] + H+ [cytosol]
   Genes: WP_047810563.1 or WP_047811001.1

25. Na+/glutamate symport
   L-Glutamate [extracellular space] + Sodium [extracellular space] -> L-Glutamate [cytosol] + Sodium [cytosol]
   Genes: WP_047810563.1 or WP_047811707.1

26. Glycine betaine transport via proton symport, reversible
   Glycine betaine [extracellular space] + H+ [extracellular space] <-> Glycine betaine [cytosol] + H+ [cytosol]

27. Hexadecanoate transport via proton symport
   H+ [periplasm] + Hexadecanoate (n-C16:0) [periplasm] -> H+ [cytosol] + Hexadecanoate (n-C16:0) [cytosol]
   Genes: WP_047808914.1

28. Indoleacetaldehyde transport  extracellular
   Indole 3 acetaldehyde [cytosol] <-> Indole 3 acetaldehyde [extracellular space]

29. L-isoleucine transport via ABC system
   ATP [cytosol] + H2O [cytosol] + L-Isoleucine [extracellular space] -> ADP [cytosol] + H+ [cytosol] + L-Isoleucine [cytosol] + Phosphate [cytosol]
   Genes: WP_047808834.1 and WP_047808835.1 and WP_047808836.1 and WP_047808837.1 and WP_047809054.1

30. L isoleucine reversible transport via proton symport
   H+ [extracellular space] + L-Isoleucine [extracellular space] <-> H+ [cytosol] + L-Isoleucine [cytosol]
   Genes: WP_047809945.1 and WP_047809946.1

31. Inositol transport in via proton symport
   H+ [extracellular space] + Myo-Inositol [extracellular space] <-> H+ [cytosol] + Myo-Inositol [cytosol]

32. L-leucine transport via ABC system
   ATP [cytosol] + H2O [cytosol] + L-Leucine [extracellular space] -> ADP [cytosol] + H+ [cytosol] + L-Leucine [cytosol] + Phosphate [cytosol]
   Genes: WP_047808834.1 and WP_047808835.1 and WP_047808836.1 and WP_047808837.1 and WP_047809054.1

33. L leucine reversible transport via proton symport
   H+ [extracellular space] + L-Leucine [extracellular space] <-> H+ [cytosol] + L-Leucine [cytosol]
   Genes: WP_047809945.1 and WP_047809946.1

34. Malate HNa lactate antiporter
   L-Lactate [cytosol] + Sodium [cytosol] + 2 H+ [extracellular space] + L-Malate [extracellular space] -> 2 H+ [cytosol] + L-Malate [cytosol] + L-Lactate [extracellular space] + Sodium [extracellular space]
   Genes: WP_047809429.1

35. Maltose transport via ABC system, EC 3.6.3.19
   ATP [cytosol] + H2O [cytosol] + Maltose [extracellular space] -> ADP [cytosol] + H+ [cytosol] + Maltose [cytosol] + Phosphate [cytosol]

36. Magnesium transport in/out via permease (no H+)
   Magnesium [extracellular space] -> Magnesium [cytosol]
   Genes: WP_047811897.1

37. Manganese transport via ABC system, EC 3.6.3.35
   ATP [cytosol] + H2O [cytosol] + Mn2+ [extracellular space] -> ADP [cytosol] + H+ [cytosol] + Mn2+ [cytosol] + Phosphate [cytosol]
   Genes: WP_047808226.1 and WP_047808227.1 and WP_047808228.1

38. Manganese transport in via proton symport
   H+ [extracellular space] + Mn2+ [extracellular space] -> H+ [cytosol] + Mn2+ [cytosol]
   Genes: WP_047811869.1 or WP_083996238.1

39. Molybdate transport via ABC system, EC 3.6.3.29
   ATP [cytosol] + H2O [cytosol] + Molybdate [extracellular space] -> ADP [cytosol] + H+ [cytosol] + Molybdate [cytosol] + Phosphate [cytosol]
   Genes: WP_047811272.1 or (WP_047809912.1 and WP_047809913.1 and WP_047809916.1)

40. Methanesulfonate transport via ABC system
   ATP [cytosol] + H2O [cytosol] + Methanesulfonate [extracellular space] -> ADP [cytosol] + H+ [cytosol] + Methanesulfonate [cytosol] + Phosphate [cytosol]
   Genes: WP_047810888.1 and WP_047810889.1 and WP_047810890.1

41. Ammonia ireversible transport (periplasm)
   H+ [periplasm] + Ammonium [periplasm] -> H+ [cytosol] + Ammonium [cytosol]
   Genes: WP_047811441.1

42. Nickel transport via ABC system, EC 3.6.3.24
   ATP [cytosol] + H2O [cytosol] + Nickel [extracellular space] -> ADP [cytosol] + H+ [cytosol] + Nickel [cytosol] + Phosphate [cytosol]
   Genes: WP_047810234.1

43. O-antigen unit (O5) translocase
   H+ [periplasm] + Undecaprenyl diphosphate galactose-rhamnose-mannose-abequose-acetyl [cytosol] -> H+ [cytosol] + Undecaprenyl diphosphate galactose-rhamnose-mannose-abequose-acetyl [periplasm]

44. O-antigen unit (O5) translocase
   Undecaprenyl diphosphate galactose-rhamnose-mannose-abequose-acetyl [periplasm] -> Undecaprenyl diphosphate galactose-rhamnose-mannose-abequose-acetyl [extracellular space]

45. Octadecanoate transport via proton symport
   H+ [periplasm] + Octadecanoate (n-C18:0) [periplasm] -> H+ [cytosol] + Octadecanoate (n-C18:0) [cytosol]

46. Octadecenoate transport via proton symport
   H+ [periplasm] + Octadecenoate (n-C18:1) [periplasm] -> H+ [cytosol] + Octadecenoate (n-C18:1) [cytosol]

47. Ornithine transport in via proton symport
   H+ [extracellular space] + L Ornithine [extracellular space] -> H+ [cytosol] + L Ornithine [cytosol]
   Genes: WP_047809110.1

48. L phenylalanine reversible transport via proton symport
   H+ [extracellular space] + L-Phenylalanine [extracellular space] <-> H+ [cytosol] + L-Phenylalanine [cytosol]
   Genes: WP_053006537.1

49. Phosphate transport via ABC system, EC 3.6.3.27
   ATP [cytosol] + H2O [cytosol] + Phosphate [extracellular space] -> ADP [cytosol] + H+ [cytosol] + 2 Phosphate [cytosol]
   Genes: WP_047808326.1

50. Phosphate transport in/out via three Na+ symporter
   3 Sodium [extracellular space] + Phosphate [extracellular space] -> 3 Sodium [cytosol] + Phosphate [cytosol]
   Genes: WP_053006281.1 or WP_083996176.1

51. Putrescine transport via ABC system, EC 3.6.3.31
   ATP [cytosol] + H2O [cytosol] + Putrescine [extracellular space] -> ADP [cytosol] + H+ [cytosol] + Phosphate [cytosol] + Putrescine [cytosol]
   Genes: WP_047809865.1 and WP_047809866.1 and WP_047809867.1 and WP_047809869.1

52. Agmatine/putrescine antiporter (periplasm)
   Putrescine [cytosol] + Agmatine [periplasm] <-> Agmatine [cytosol] + Putrescine [periplasm]
   Genes: WP_053006537.1

53. Raffinose transport in via proton symport
   H+ [extracellular space] + Raffinose [extracellular space] -> H+ [cytosol] + Raffinose [cytosol]

54. L serine reversible transport via proton symport
   H+ [extracellular space] + L-Serine [extracellular space] <-> H+ [cytosol] + L-Serine [cytosol]
   Genes: WP_047811740.1

55. Sulfate transport in via proton symport
   H+ [extracellular space] + Sulfate [extracellular space] -> H+ [cytosol] + Sulfate [cytosol]
   Genes: WP_047810141.1 or WP_047810603.1

56. Spermidine transport via ABC system, EC 3.6.3.31
   ATP [cytosol] + H2O [cytosol] + Spermidine [extracellular space] -> ADP [cytosol] + H+ [cytosol] + Phosphate [cytosol] + Spermidine [cytosol]
   Genes: WP_047809865.1 and WP_047809866.1 and WP_047809867.1 and WP_047809869.1

57. Sulfur diffusion
   Sulfur [extracellular space] <-> Sulfur [cytosol]
   Genes: none (spontaneous)

58. Taurine transport via ABC system, EC 3.6.3.36
   ATP [cytosol] + H2O [cytosol] + Taurine [extracellular space] -> ADP [cytosol] + H+ [cytosol] + Phosphate [cytosol] + Taurine [cytosol]
   Genes: WP_047810888.1 and WP_047810889.1 and WP_047810890.1

59. L threonine reversible transport via proton symport
   H+ [extracellular space] + L-Threonine [extracellular space] <-> H+ [cytosol] + L-Threonine [cytosol]
   Genes: WP_047812045.1

60. Tetradecanoate transport via proton symport
   H+ [periplasm] + Tetradecanoate (n-C14:0) [periplasm] -> H+ [cytosol] + Tetradecanoate (n-C14:0) [cytosol]

61. L tyrosine reversible transport via proton symport
   H+ [extracellular space] + L-Tyrosine [extracellular space] <-> H+ [cytosol] + L-Tyrosine [cytosol]
   Genes: WP_053006537.1

62. Uracil transport in via proton symport
   H+ [extracellular space] + Uracil [extracellular space] -> H+ [cytosol] + Uracil [cytosol]
   Genes: WP_047811052.1 or WP_047811094.1

63. Urate permease
   H+ [extracellular space] + Urate [extracellular space] <-> H+ [cytosol] + Urate [cytosol]

64. L-valine transport via ABC system
   ATP [cytosol] + H2O [cytosol] + L-Valine [extracellular space] -> ADP [cytosol] + H+ [cytosol] + Phosphate [cytosol] + L-Valine [cytosol]
   Genes: WP_047808834.1 and WP_047808835.1 and WP_047808836.1 and WP_047808837.1 and WP_047809054.1

65. L valine reversible transport via proton symport
   H+ [extracellular space] + L-Valine [extracellular space] <-> H+ [cytosol] + L-Valine [cytosol]
   Genes: WP_047809945.1 and WP_047809946.1

66. Xanthine transport in via proton symport
   H+ [extracellular space] + Xanthine [extracellular space] -> H+ [cytosol] + Xanthine [cytosol]
   Genes: WP_047811910.1

67. D-xylose transport in via proton symport
   H+ [extracellular space] + D-Xylose [extracellular space] -> H+ [cytosol] + D-Xylose [cytosol]
   Genes: WP_047808848.1 or WP_047809134.1

68. Zinc transport via ABC system, EC 3.6.3.5
   ATP [cytosol] + H2O [cytosol] + Zinc [extracellular space] -> ADP [cytosol] + H+ [cytosol] + Phosphate [cytosol] + Zinc [cytosol]
   Genes: WP_047808226.1 and WP_047808227.1 and WP_047808228.1

69. D-ribose transport via ABC system, EC 3.6.3.17
   ATP [cytosol] + H2O [cytosol] + D-Ribose [extracellular space] -> ADP [cytosol] + H+ [cytosol] + Phosphate [cytosol] + D-Ribose [cytosol]
   Genes: WP_047808013.1 and WP_047808014.1 and WP_047808015.1 and WP_047808016.1

70. D ribose transport out via ABC system
   ATP [cytosol] + H2O [cytosol] + D-Ribose [cytosol] -> ADP [cytosol] + H+ [cytosol] + Phosphate [cytosol] + D-Ribose [extracellular space]
   Genes: WP_047808013.1 and WP_047808014.1 and WP_047808015.1 and WP_047808016.1

Genes: WP_053006537.1, WP_047808834.1, WP_047808835.1, WP_047808836.1, WP_047808837.1, WP_047809054.1, WP_047809134.1, WP_047810563.1, WP_047811084.1, WP_047810428.1, WP_083996323.1, WP_047809634.1, WP_047809635.1, WP_047809636.1, WP_047811740.1, WP_047811046.1, WP_047811047.1, WP_047811048.1, WP_047811049.1, WP_047808289.1, WP_047809980.1, WP_047808290.1, WP_047811271.1, WP_047811275.1, WP_047811276.1, WP_047811277.1, WP_047811859.1, WP_047810475.1, WP_047809330.1, WP_047808887.1, WP_053006515.1, WP_053006517.1, WP_047808888.1, WP_047811646.1, WP_047811001.1, WP_047811707.1, WP_047808914.1, WP_047809945.1, WP_047809946.1, WP_047809429.1, WP_047811897.1, WP_047808226.1, WP_047808227.1, WP_047808228.1, WP_047811869.1, WP_083996238.1, WP_047811272.1, WP_047809912.1, WP_047809913.1, WP_047809916.1, WP_047810888.1, WP_047810889.1, WP_047810890.1, WP_047811441.1, WP_047810234.1, WP_047809110.1, WP_047808326.1, WP_053006281.1, WP_083996176.1, WP_047809865.1, WP_047809866.1, WP_047809867.1, WP_047809869.1, WP_047808013.1, WP_047808014.1, WP_047808015.1, WP_047808016.1, WP_047810141.1, WP_047810603.1, WP_047812045.1, WP_047811052.1, WP_047811094.1, WP_047811910.1, WP_047808848.1

Subsystem: Transport